Hopanoid biosynthesis in Streptomyces vietnamensis

Class: Secondary metabolite biosynthesis. Proteins placed by automatic annotation (unreviewed entries).

Other members. Genes: SVTN_31635 (A0A0B5ICN8)
